A KEGG organism pathway
Organism: Perca fluviatilis (European perch) (Eukaryotes > Animals > Fishes > other Teleostei)
Genes are placed on KEGG's reference pathway by orthology. The organism may not use every step.
Only part of this genome's gene assignments is listed here.

## Interactions and regulation (reference wiring, genes placed by orthology)
  120556015 [AMFR] activates the complex of uba52 group (uba52, rps27a, ubb, 120545129 [UBB_C]) + mfn1b group (mfn1b, mfn2, rhot1b, rhot1a, fkbp8) by ubiquitination.
  traf2b/traf2a/120546016 [TRAF2] activates the complex of uba52 group + mfn1b group by ubiquitination.
  The complex of tomm40/tomm40l/si:dkey-71l1.1 + tomm20a/tomm20b + tomm7 activates arih1 and becn1.
  arih1 activates the complex of uba52 group + mfn1b group by ubiquitination.
  mul1 activates the complex of uba52 group + mfn1b group by ubiquitination.
  mfn1b group binds tax1bp1b/tax1bp1a.
  tax1bp1b/tax1bp1a binds gabarapl2 group (gabarapl2, 120556386 [GABARAP], zgc:92606, 120573219 [GABARAP]).
  bcl2l1/120557352 [BCL2L1] inhibits pgam5.
  pgam5 inhibits fundc1/120554181 [FUNDC1] by dephosphorylation.
  fundc1/120554181 [FUNDC1] binds gabarapl2 group.
  csnk2b/120562961 [CSNK2B] inhibits fundc1/120554181 [FUNDC1] by phosphorylation.
  src/120557654 [SRC] inhibits fundc1/120554181 [FUNDC1] by phosphorylation.
  ulk1b activates fundc1/120554181 [FUNDC1] and bnip4/zgc:73226 by phosphorylation.
  bnip4/zgc:73226 binds gabarapl2 group.
  eif2ak3 activates eif2s1b by phosphorylation.
  kras group (kras, mrasa, rras2, zgc:55558) indirectly activates hif1aa.
  hif1aa induces expression of bnip4/zgc:73226.
  mapk10 group (mapk10, mapk8a, mapk8b, mapk9) activates jun/120568001 [JUN] by phosphorylation.
  e2f1 induces expression of bnip4/zgc:73226.
  fkbp8 binds gabarapl2 group.
  mul1 binds gabarapl2 group.
  nlrx1 binds gabarapl2 group.
  mtx2/mtx3/120550628 [MTX] binds gabarapl2 group.
  rabgef1l/120561472 [RABGEF1] activates rab5ab group (rab5ab, rab5aa, rab5b, rab5c, 120551708 [RAB5C]).
  The complex of mon1bb/mon1a + ccz1 activates rab7a/120557902 [RAB7A].
  tbc1d17 activates rab7a/120557902 [RAB7A].

## Genes
  uba52 (120565522): ubiquitin-large subunit ribosomal protein L40e [K02927]
  rps27a (120548301): ubiquitin-small subunit ribosomal protein S27Ae [K02977]
  120562961: casein kinase II subunit beta [K03115]
  csnk2b (120571168): casein kinase II subunit beta [K03115]
  traf2b (120545472): TNF receptor-associated factor 2 [K03173; EC 2.3.2.27]
  120546016: TNF receptor-associated factor 2 [K03173; EC 2.3.2.27]
  traf2a (120561350): TNF receptor-associated factor 2 [K03173; EC 2.3.2.27]
  eif2s1b (120546531): translation initiation factor 2 subunit 1 [K03237]
  mapk10 (120545053): mitogen-activated protein kinase 8/9/10 (c-Jun N-terminal kinase) [K04440; EC 2.7.11.24]
  mapk8a (120548532): mitogen-activated protein kinase 8/9/10 (c-Jun N-terminal kinase) [K04440; EC 2.7.11.24]
  mapk8b (120550795): mitogen-activated protein kinase 8/9/10 (c-Jun N-terminal kinase) [K04440; EC 2.7.11.24]
  mapk9 (120566669): mitogen-activated protein kinase 8/9/10 (c-Jun N-terminal kinase) [K04440; EC 2.7.11.24]
  jun (120565997): transcription factor AP-1 [K04448]
  120568001: transcription factor AP-1 [K04448]
  120557352: Bcl-2-like 1 (apoptosis regulator Bcl-X) [K04570]
  bcl2l1 (120558935): Bcl-2-like 1 (apoptosis regulator Bcl-X) [K04570]
  tbk1 (120553158): TANK-binding kinase 1 [K05410; EC 2.7.11.10]
  120557654: tyrosine-protein kinase Src [K05704; EC 2.7.10.2]
  src (120558359): tyrosine-protein kinase Src [K05704; EC 2.7.10.2]
  mfn2 (120558873): mitofusin 2 [K06030; EC 3.6.5.-]
  kras (120563599): GTPase KRas [K07827]
  zgc:55558 (120574011): GTPase KRas [K07827]
  rras2 (120555857): Ras-related protein R-Ras2 [K07830]
  mrasa (120570299): Ras-related protein M-Ras [K07831]
  rhot1b (120562231): mitochondrial Rho GTPase 1 [K07870; EC 3.6.5.-]
  rhot1a (120574480): mitochondrial Rho GTPase 1 [K07870; EC 3.6.5.-]
  rab5ab (120562886): Ras-related protein Rab-5A [K07887]
  rab5aa (120571291): Ras-related protein Rab-5A [K07887]
  rab5b (120569319): Ras-related protein Rab-5B [K07888]
  120551708: Ras-related protein Rab-5C [K07889]
  rab5c (120574049): Ras-related protein Rab-5C [K07889]
  rab7a (120557526): Ras-related protein Rab-7A [K07897; EC 3.6.5.2]
  120557902: Ras-related protein Rab-7A [K07897; EC 3.6.5.2]
  hif1aa (120549074): hypoxia-inducible factor 1 alpha [K08268]
  becn1 (120550827): beclin [K08334]
  120556386: GABA(A) receptor-associated protein [K08341]
  zgc:92606 (120561562): GABA(A) receptor-associated protein [K08341]
  gabarapl2 (120564768): GABA(A) receptor-associated protein [K08341]
  120573219: GABA(A) receptor-associated protein [K08341]
  ubb (120543593): ubiquitin B/C [K08770]
  120545129: ubiquitin B/C [K08770]
  eif2ak3 (120549410): eukaryotic translation initiation factor 2-alpha kinase 3 [K08860; EC 2.7.11.1]
  tfe3b (120557536): transcription factor E3 [K09105]
  foxo3b (120547191): forkhead box protein O3 [K09408]
  foxo3a (120548989): forkhead box protein O3 [K09408]
  mitfa (120556675): microphthalmia-associated transcription factor [K09455]
  120559547: microphthalmia-associated transcription factor [K09455]
  fkbp8 (120565962): FK506-binding protein 8 [K09574; EC 5.2.1.8]
  120556015: E3 ubiquitin-protein ligase AMFR [K10636; EC 2.3.2.36]
  si:dkey-71l1.1 (120543816): mitochondrial import receptor subunit TOM40 [K11518]
  tomm40 (120562738): mitochondrial import receptor subunit TOM40 [K11518]
  tomm40l (120571584): mitochondrial import receptor subunit TOM40 [K11518]
  usp8 (120555691): ubiquitin carboxyl-terminal hydrolase 8 [K11839; EC 3.4.19.12]
  arih1 (120563771): ariadne-1 [K11968; EC 2.3.2.31]
  nlrx1 (120550587): NLR family member X1 [K12653]
  zgc:136908 (120555842): transitional endoplasmic reticulum ATPase [K13525]
  vcp (120560503): transitional endoplasmic reticulum ATPase [K13525]
  zgc:73226 (120545386): BCL2/adenovirus E1B 19 kDa protein-interacting protein 3 [K15464]
  bnip4 (120547779): BCL2/adenovirus E1B 19 kDa protein-interacting protein 3 [K15464]
  pgam5 (120560278): serine/threonine-protein phosphatase PGAM5 [K15637; EC 3.1.3.16]
  mul1 (120559790): E3 ubiquitin-protein ligase MUL1 [K15688; EC 2.3.2.27]
  e2f1 (120559699): transcription factor E2F1 [K17454]
  tomm20a (120548471): mitochondrial import receptor subunit TOM20 [K17770]
  tomm20b (120566824): mitochondrial import receptor subunit TOM20 [K17770]
  tomm7 (120572006): mitochondrial import receptor subunit TOM7 [K17771]
  mtx2 (120548259): metaxin [K17776]
  120550628: metaxin [K17776]
  mtx3 (120560548): metaxin [K17776]
  atg9a (120549824): autophagy-related protein 9 [K17907]
  atg9b (120568839): autophagy-related protein 9 [K17907]
  120554181: FUN14 domain-containing protein 1 [K17986]
  fundc1 (120569724): FUN14 domain-containing protein 1 [K17986]
  tbc1d17 (120574151): TBC1 domain family member 17 [K19945]
  rabgef1l (120549878): Rab5 GDP/GTP exchange factor [K20131]
  120561472: Rab5 GDP/GTP exchange factor [K20131]
  mon1bb (120557268): vacuolar fusion protein MON1 [K20195]
  mon1a (120557472): vacuolar fusion protein MON1 [K20195]
  tax1bp1b (120561807): Tax1-binding protein 1 [K21347]
  tax1bp1a (120570894): Tax1-binding protein 1 [K21347]
  mfn1b (120565647): mitofusin 1 [K21356; EC 3.6.5.-]
  ulk1b (120545577): serine/threonine-protein kinase ULK1 [K21357; EC 2.7.11.1]
  ccz1 (120550657): vacuolar fusion protein CCZ1, animal type [K27045]

This pathway is Mitophagy - animal - Perca fluviatilis (European perch).
KEGG pathway pflt04137
Class: Cellular Processes > Transport and catabolism
